Organism: Lupinus albus
Source: MapMan bin assignment (PLAZA 5.0)

Genes assigned to this bin (1):
- Lalb_Chr21g0314351

MapMan bin: Protein homeostasis > autophagy > nucleation complexes > regulatory component VPS30/ATG6
Identifier: 19.3.2.2
Parent bin: Protein homeostasis > autophagy > nucleation complexes
